Pathway: Quorum sensing - Bradyrhizobium cosmicum
KEGG pathway brs02024
Organism: Bradyrhizobium cosmicum (Prokaryotes > Bacteria > Alphaproteobacteria > Bradyrhizobium)
Genes are placed on KEGG's reference pathway by orthology. The organism may not use every step.
Class: Cellular Processes > Cellular community - prokaryotes

Quorum sensing (QS) is a regulatory system that allows bacteria to share information about cell density and adjust gene expression accordingly. All QS bacteria produce and release chemical signal molecules called autoinducers (AIs) that increase in concentration as a function of cell density. The most commonly studied AIs belong to one of the following three categories: acylated homoserine lactones, also referred to as AI-1, used by Gram-negative bacteria; peptide signals, used by Gram-positive bacteria; and AI-2, used by both Gram-negative and Gram-positive bacteria. QS can be divided into at least 4 steps: production of AIs by the bacterial cell; release of AIs, either actively or passively, into the surrounding environment; recognition of AIs by specific receptors; and leading to changes in gene regulation once they exceed a threshold concentration. The processes controlled by QS include virulence, competence, conjugation, antibiotic production, motility, sporulation, and biofilm formation.

Interactions and regulation (reference wiring, genes placed by orthology)
* S23_67510 [bjaI] is linked to S23_67520 [bjaR1] via N-(4-Coumaroyl)-L-homoserine lactone.
* S23_67520 [bjaR1] induces expression of S23_67510 [bjaI].
* S23_04830 [crp] group (S23_04830 [crp], S23_22160 [crp], S23_22840 [crp], S23_69320 [crp], S23_16900 [crp], S23_48040 [crp], S23_57730 [crp], S23_65490 [crp]) induces expression of S23_68790 [zur].

Genes
* S23_36900: RNA-binding protein Hfq [K03666]
* aroG (S23_38860): phospho-2-dehydro-3-deoxyheptonate aldolase [K01626; EC 2.5.1.54]
* S23_44630: phospho-2-dehydro-3-deoxyheptonate aldolase [K01626; EC 2.5.1.54]
* S23_26080: hypothetical protein [K06998; EC 5.3.3.17]
* S23_15370: two-component response regulator [K07667]
* S23_67510: putative autoinducer synthase [K18096; EC 2.3.1.228, 2.3.1.229, 2.3.1.-]
* S23_67520: transcriptional regulatory protein LuxR family [K18098]
* S23_26830: ABC transporter substrate-binding protein [K02055]
* S23_47190: ABC transporter substrate-binding protein [K02055]
* S23_11330: ABC transporter substrate-binding protein [K02055]
* S23_14470: ABC transporter substrate-binding protein [K02055]
* S23_14820: putative ABC transporter substrate-binding protein [K02055]
* S23_16650: ABC transporter substrate-binding protein [K02055]
* S23_59210: putative ABC transporter substrate-binding protein [K02055]
* S23_26810: ABC transporter permease protein [K02053]
* S23_47210: ABC transporter permease protein [K02053]
* S23_11360: ABC transporter permease protein [K02053]
* S23_14490: ABC transporter permease protein [K02053]
* S23_14840: ABC transporter permease [K02053]
* S23_16630: ABC transporter permease protein [K02053]
* S23_59230: ABC transporter permease [K02053]
* S23_26820: ABC transporter permease protein [K02054]
* S23_47200: ABC transporter permease protein [K02054]
* S23_11350: ABC transporter permease protein [K02054]
* S23_14480: ABC transporter permease protein [K02054]
* S23_14830: ABC transporter permease [K02054]
* S23_16640: ABC transporter permease protein [K02054]
* S23_59220: ABC transporter permease [K02054]
* S23_26840: ABC transporter ATP-binding protein [K02052]
* S23_14440: ABC transporter ATP-binding protein [K02052]
* S23_11340: ABC transporter ATP-binding protein [K02052]
* S23_14850: ABC transporter ATP-binding protein [K02052]
* S23_16660: ABC transporter ATP-binding protein [K02052]
* S23_59200: putative ABC transporter ATP-binding protein [K02052]
* S23_47180: ABC transporter ATP-binding protein [K02052]
* S23_40810: putative substrate-binding component of ABC transporter [K01999]
* S23_25780: ABC transporter substrate-binding protein [K01999]
* S23_29980: hypothetical protein [K01999]
* S23_44170: ABC transporter substrate-binding protein [K01999]
* S23_42080: probable substrate-binding protein [K01999]
* S23_42210: ABC transporter substrate-binding protein [K01999]
* S23_43430: 2-isopropylmalate synthase [K01999]
* S23_48140: leucine/isoleucine/valine/threonine/alanine-binding protein [K01999]
* S23_50390: extracellular ligand-binding receptor [K01999]
* S23_06580: substrate-binding protein [K01999]
* S23_09210: probable substrate-binding protein [K01999]
* S23_09400: putative branched-chain amino acid transport protein [K01999]
* S23_09610: ABC transporter substrate-binding protein [K01999]
* S23_50930: putative branched-chain amino acid ABC transporter substrate-binding protein [K01999]
* S23_18840: ABC transporter ATP-binding protein [K01999]
* S23_18860: ABC transporter substrate-binding protein [K01999]
* S23_19900: putative branched-chain amino acid ABC transporter [K01999]
* S23_19910: putative branched-chain amino acid ABC transporter [K01999]
* S23_20530: ABC transporter substrate-binding protein [K01999]
* S23_21980: substrate-binding protein [K01999]
* S23_22780: ABC transporter substrate-binding protein [K01999]
* S23_22910: ABC transporter substrate-binding protein [K01999]
* S23_25540: extracellular ligand-binding receptor [K01999]
* S23_13730: ABC transporter substrate-binding protein [K01999]
* S23_14800: substrate-binding protein [K01999]
* S23_16620: ABC transporter substrate-binding protein [K01999]
* S23_18040: extracellular ligand-binding receptor [K01999]
* S23_57120: putative ABC transporter substrate-binding protein [K01999]
* S23_57300: probable ABC transporter substrate-binding protein [K01999]
* S23_57690: ABC transporter [K01999]
* S23_30330: hypothetical protein [K01999]
* S23_69170: ABC transporter substrate-binding protein [K01999]
* S23_68090: probable periplasmic substrate binding protein [K01999]
* S23_67550: putative ABC transporter binding protein [K01999]
* S23_67570: branched chain amino acid transport system substrate binding protein [K01999]
* S23_30920: hypothetical protein [K01999]
* S23_08570: hypothetical protein [K01999]
* S23_09590: hypothetical protein [K01999]
* S23_09600: hypothetical protein [K01999]
* S23_29900: extracellular ligand-binding receptor [K01999]
* S23_29950: putative ABC transporter [K01999]
* S23_45160: hypothetical protein [K01999]
* S23_68270: hypothetical protein [K01999]
* S23_68960: hypothetical protein [K01999]
* S23_68970: hypothetical protein [K01999]
* S23_57570: hypothetical protein [K01999]
* S23_57640: extracellular ligand-binding receptor [K01999]
* S23_56290: putative ABC-type branched-chain amino acid transporter [K01999]
* S23_09580: hypothetical protein [K01999]
* S23_39720: putative ABC-type branched-chain amino acid transporter [K01999]
* S23_10570: putative UreA/short-chain amide transport system substrate-binding protein [K01999]
* S23_25820: ABC transporter permease protein [K01997]
* S23_44160: ABC transporter permease protein [K01997, K01998]
* S23_45180: ABC transporter ATP-binding protein [K01997]
* S23_42200: putative ABC transporter permease protein [K01997]
* S23_43420: amino acid ABC transporter permease protein [K01997]
* S23_48130: ABC transporter permease protein [K01997]
* S23_50380: inner-membrane translocator [K01997]
* S23_08520: ABC transporter permease protein [K01997]
* S23_09550: ABC transporter permease protein [K01997]
* S23_09630: ABC transporter permease protein [K01997]
* S23_50920: putative ABC transporter permiase component [K01997]
* S23_18580: ABC transporter permease protein [K01997]
* S23_18890: ABC transporter permease protein [K01997]
* S23_19940: branched-chain amino acid ABC transporter permease protein [K01997]
* S23_20540: ABC transporter permease protein [K01997]
* S23_22800: ABC transporter permease protein [K01997]
* S23_22920: ABC transporter permease protein [K01997]
* S23_25530: inner-membrane translocator [K01997]
* S23_10560: inner-membrane translocator [K01997]
* S23_13740: ABC transporter permease protein [K01997, K01998]
* S23_18050: branched-chain amino acid ABC superfamily ATP binding cassette transporter [K01997]
* S23_57680: inner-membrane translocator [K01997]
* S23_69200: ABC transporter permease protein [K01997]
* S23_67490: ABC transporter permease protein [K01997]
* S23_10550: ABC transporter related [K01995, K01998]
* S23_50370: high-affinity branched-chain amino acid transport ATP-binding protein BraF [K01995, K01998]
* S23_09540: ABC transporter ATP-binding/permease protein [K01995, K01998]
* S23_19930: putative branched-chain amino acid transport system protein [K01995, K01998]
* S23_42190: ABC transporter permease protein [K01998]
* S23_43410: inner-membrane translocator [K01998]
* S23_48120: ABC transporter permease protein [K01998]
* S23_18590: ABC transporter permease protein [K01998]
* S23_18880: ABC transporter permease protein [K01998]
* S23_50910: amino acid ABC transporter permease protein [K01998]
* S23_20550: ABC transporter permease protein [K01998]
* S23_22790: ABC transporter permease protein [K01998]
* S23_22930: ABC transporter permease protein [K01998]
* S23_25520: inner-membrane translocator [K01998]
* S23_08530: ABC transporter permease protein [K01998]
* S23_09620: ABC transporter permease protein [K01998]
* S23_25810: ABC transporter permease protein [K01998]
* S23_45190: ABC transporter ATP-binding protein [K01998]
* S23_45370: ABC tranpsorter [K01998]
* S23_18060: putative ABC transporter permiase component [K01998]
* S23_57670: inner-membrane translocator [K01998]
* S23_67480: ABC transporter permease protein [K01998]
* S23_69210: ABC transporter permease protein [K01998]
* S23_25800: ABC transporter ATP-binding protein [K01995]
* S23_44150: ABC transporter ATP-binding protein [K01995]
* S23_45200: ABC transporter permease protein [K01995]
* S23_42230: ABC transporter ATP-binding protein [K01995]
* S23_43400: ABC transporter ATP-binding protein [K01995]
* S23_48110: ABC transporter ATP-binding protein [K01995]
* S23_08540: ABC transporter ATP-binding protein [K01995]
* S23_09650: ABC transporter ATP-binding protein [K01995]
* S23_50900: amino acid ABC transporter ATP-binding protein [K01995]
* S23_18560: ABC transporter ATP-binding protein [K01995]
* S23_20560: ABC transporter ATP-binding protein [K01995]
* S23_22830: ABC transporter ATP-binding protein [K01995]
* S23_22940: ABC transporter ATP-binding protein [K01995]
* S23_25510: putative branched-chain amino acid transport protein ATP-binding protein [K01995]
* S23_13750: ABC transporter ATP-binding protein [K01995]
* S23_18070: ABC transporter ATP-binding protein [K01995]
* S23_57660: ABC transporter ATP-binding protein [K01995]
* S23_69180: ABC transporter ATP-binding protein [K01995]
* S23_67470: ABC transporter ATP-binding protein [K01995]
* S23_42220: ABC transporter ATP-binding protein [K01996]
* S23_43390: ABC transporter ATP-binding protein [K01996]
* S23_48100: branched-chain amino acid transport system ATP-binding protein [K01996]
* S23_50360: high-affinity branched-chain amino acid transport protein [K01996]
* S23_18570: ABC transporter ATP-binding protein [K01996]
* S23_19920: putative branched-chain amino acid ABC transporter ATP-binding protein [K01996]
* S23_50890: high-affinity branched-chain amino acid transport protein [K01996]
* S23_20570: ABC transporter ATP-binding protein [K01996]
* S23_22770: ABC transporter substrate-binding protein [K01996]
* S23_22950: ABC transporter ATP-binding protein [K01996]
* S23_25500: putative branched-chain amino acid ABC transporter ATP-binding protein [K01996]
* S23_08550: ABC transporter ATP-binding protein [K01996]
* S23_09530: ABC transporter ATP-binding protein [K01996]
* S23_09640: ABC transporter ATP-binding protein [K01996]
* S23_25790: ABC transporter ATP-binding protein [K01996]
* S23_44140: ABC transporter ATP-binding protein [K01996]
* S23_45360: ABC transporter ATP-binding protein [K01996]
* S23_10540: putative branched-chain amino acid transport system ATP-binding protein [K01996]
* S23_13760: ABC transporter ATP-binding protein [K01996]
* S23_18080: ABC transporter ATP-binding protein [K01996]
* S23_57650: possible ABC transport system ATP-binding protein [K01996]
* S23_67460: ABC transporter ATP-binding protein [K01996]
* S23_69190: ABC transporter ATP-binding protein [K01996]
* attM (S23_31620): AttM/AiiB family protein [K13075; EC 3.1.1.81]
* S23_62610: hypothetical protein [K20276]
* S23_08560: putative fatty-acid--CoA ligase [K01897; EC 6.2.1.3]
* S23_09680: putative long-chain-fatty-acid--CoA ligase [K01897; EC 6.2.1.3]
* S23_22820: putative long-chain-fatty-acid--CoA ligase [K01897; EC 6.2.1.3]
* S23_65090: probable long-chain-fatty-acid-CoA ligase [K01897; EC 6.2.1.3]
* S23_68130: putative AMP-dependent synthetase [K01897; EC 6.2.1.3]
* S23_50620: acyl-CoA synthetase [K01897; EC 6.2.1.3]
* fadD (S23_64820): long-chain-fatty-acid--CoA ligase [K01897; EC 6.2.1.3]
* S23_56880: two-component response regulator [K13815]
* S23_04830: transcriptional regulatory protein [K10914]
* S23_22160: putative catabolite gene activator [K10914]
* S23_22840: transcriptional regulatory protein [K10914]
* S23_69320: hypothetical protein [K10914]
* S23_16900: Crp/FNR family transcriptional regulatory protein [K10914]
* S23_48040: hypothetical protein [K10914]
* S23_57730: probable cAMP-regulatory protein [K10914]
* S23_65490: hypothetical protein [K10914]
* S23_68790: transcriptional regulatory protein ferric uptake [K09823]
* ribD (S23_31780): diaminohydroxyphosphoribosylaminopyrimidine deaminase/5-amino-6-(5-phosphoribosylamino) uracil reductase [K11752; EC 3.5.4.26, 1.1.1.193]
* S23_51520: putative RND efflux membrane fusion protein precursor [K18306]
* S23_51510: probable RND efflux transporter [K18307]
* S23_37320: putative multidrug efflux system outer membrane subunit [K18139]
* S23_35210: putative exported protein of unknown function with binding protein component of ABC transporter domain [K02035]
* S23_35670: putative oligopeptide ABC transporter substrate-binding protein [K02035]
* S23_26540: ABC transporter substrate-binding protein [K02035]
* S23_26550: ABC transporter substrate-binding protein [K02035]
* S23_45830: putative component of ABC transporter [K02035]
* S23_46930: ABC transporter substrate-binding protein [K02035]
* S23_46970: ABC transporter substrate-binding protein [K02035]
* S23_08330: ABC transporter substrate-binding protein [K02035]
* S23_08630: ABC transporter substrate-binding protein [K02035]
* S23_11300: probable substrate-binding protein [K02035]
* S23_13670: substrate-binding protein [K02035]
* S23_15960: ABC transporter substrate-binding protein [K02035]
* S23_62310: putative ABC transporter [K02035]
* S23_64360: ABC transporter peptide-binding protein [K02035]
* S23_31560: putative ABC transporter substrate-binding protein [K02035]
* S23_52560: putative extracellular solute-binding protein [K02035]
* S23_47650: ABC transporter substrate-binding protein [K02035]
* S23_51390: ABC transporter substrate-binding protein [K02035]
* S23_51470: ABC transporter substrate-binding protein [K02035]
* S23_52190: putative extracellular solute-binding protein [K02035]
* S23_68140: ABC transporter peptide-binding protein [K02035]
* S23_67710: ABC transporter substrate-binding protein [K02035]
* S23_08640: ABC transporter substrate-binding protein [K02035]
* S23_55460: extracellular solute-binding protein [K02035]
* S23_46960: ABC transporter permease protein [K02033]
* S23_35700: putative oligopeptide ABC transporter permease protein [K02033]
* S23_26510: ABC transporter permease protein [K02033]
* S23_45820: putative permease component of ABC transporter [K02033]
* S23_46920: ABC transporter permease protein [K02033]
* S23_08320: ABC transporter permease protein [K02033]
* S23_08650: ABC transporter permease protein [K02033]
* S23_15970: ABC transporter permease [K02033]
* S23_47690: ABC transporter permease protein [K02033]
* S23_51400: putative oligopeptide ABC transporter permease protein [K02033]
* S23_52180: putative didpeptide ABC transporter permease protein [K02033]
* S23_68150: peptide ABC transporter permease protein [K02033]
* S23_51480: ABC transporter permease protein [K02033]
* S23_67690: ABC transporter permease protein [K02033]
* S23_64350: peptide ABC transporter permease protein [K02033]
* S23_35710: putative oligopeptide ABC transporter permease protein [K02034]
* S23_26500: ABC transporter permease protein [K02034]
* S23_46910: ABC transporter permease protein [K02034]
* S23_46950: ABC transporter permease protein [K02034]
* S23_08310: ABC transporter permease protein [K02034]
* S23_08660: ABC transporter permease protein [K02034]
* S23_15980: ABC transporter permease [K02034]
* S23_64340: peptide ABC transporter permease protein [K02034]
* S23_47680: ABC transporter permease protein [K02034]
* S23_51410: putative oligopeptide ABC transporter permease protein [K02034]
* S23_51490: ABC transporter permease protein [K02034]
* S23_52170: binding-protein-dependent transport systems inner membrane component [K02034]
* S23_67680: ABC transporter permease protein [K02034]
* S23_68160: peptide ABC transporter permease protein [K02034]
* S23_46900: ABC transporter ATP-binding protein [K02031]
* S23_08700: ABC transporter ATP-binding protein [K02031]
* S23_51450: ABC transporter ATP-binding protein [K02031]
* S23_52160: oligopeptide/dipeptide ABC transporter ATPase subunit [K02031]
* S23_68170: peptide ABC transporter ATP-binding protein [K02031]
* S23_16010: ATP-binding protein [K02031, K02032]
* S23_67670: ABC transporter ATP-binding protein [K02031, K02032]
* S23_46940: ABC transporter ATP-binding protein [K02031, K02032]
* S23_26490: ABC transporter ATP-binding protein [K02031, K02032]
* S23_08300: ABC transporter ATP-binding protein [K02031, K02032]
* S23_45800: putative substrate-binding component of ABC transporter [K02031, K02032]
* S23_51420: ABC transporter ATP-binding protein [K02031]
* S23_47670: ABC transporter ATP-binding protein [K02031]
* S23_35680: putative oligopeptide ABC transporter ATP-binding protein [K02031]
* S23_64330: peptide ABC transporter ATP-binding protein [K02031]
* S23_51460: ABC transporter ATP-binding protein [K02032]
* S23_47660: ABC transporter ATP-binding protein [K02032]
* S23_51430: ABC transporter ATP-binding protein [K02032]
* S23_68180: peptide ABC transporter ATP-binding protein [K02032]
* S23_35690: putative oligopeptide ABC transporter ATP-binding protein [K02032]
* S23_52150: putative peptide ABC transport protein [K02032]
* S23_08670: ABC transporter ATP-binding protein [K02032]
* S23_46890: ABC transporter ATP-binding protein [K02032]
* S23_64320: peptide ABC transporter ATP-binding protein [K02032]
* S23_45400: putative tagatose-1,6-diphosphate aldolase [K01635; EC 4.1.2.40]
* S23_66270: inner membrane protein OxaA [K03217]
* secE (S23_28630): preprotein translocase subunit SecE [K03073]
* secG (S23_33650): preprotein translocase subunit SecG [K03075]
* prlA (S23_29000): preprotein translocase subunit SecY [K03076]
* S23_34240: preprotein tranlocase protein [K03210]
* secA (S23_06000): preprotein translocase subunit SecA [K03070; EC 7.4.2.8]
* S23_03680: cell division protein [K03110]
* secB (S23_01950): protein-export protein SecB [K03071]
* ffh (S23_03590): signal recognition particle protein [K03106; EC 3.6.5.4]

Compounds on the reference map, across all species
Oxygen; Orthophosphate; Sulfate; Succinate semialdehyde; 4-Aminobutanoate; L-Noradrenaline; L-Adrenaline; L-Fucose; N-Butyryl-L-homoserine lactone; N-(3-Oxooctanoyl)homoserine lactone; N-Heptanoylhomoserine lactone; N-(3-Hydroxy-7-cis-tetradecenoyl)homoserine lactone; 2-Heptyl-3-hydroxy-quinolone; AI-2; 3',5'-Cyclic diGMP; CAI-1; N-Acyl-L-homoserine lactone; cis-11-Methyl-2-dodecenoic acid; 2-Heptyl-4(1H)-quinolone; N-(4-Coumaroyl)-L-homoserine lactone; (4S)-4-Hydroxy-5-phosphooxypentane-2,3-dione; N-(3-Hydroxybutanoyl)-L-homoserine lactone; N-Hexanoyl-L-homoserine lactone; N-(3-Oxohexanoyl)-L-homoserine lactone; N-Octanoyl-L-homoserine lactone; N-3-Hydroxyoctanoyl-L-homoserine lactone; N-3-Oxo-dodecanoyl-L-homoserine lactone; cis-2-Dodecenoic acid; AIP-1; CSP; CSP; Blp; SHP2; SHP3; cCF10; iCF10; cAD1; iAD1; ComX pheromone; PhrA pentapeptide; PhrC pentapeptide; PhrE pentapeptide; PhrF pentapeptide; PhrG pentapeptide; PhrH pentapeptide; PhrK pentapeptide; NprX peptide; PapR peptide; AIP-2; AIP-3; AIP-4; AgrD peptide; AgrD1 peptide; GBAP; R-THMF

Related pathways
* Phenazine biosynthesis; Flagellar assembly
